Type IVB secretion/DNA transfer system in Clostridium perfringens ATCC 13124

Genome GCF_000013285.1 (Clostridia); 1 of 7 orthologous groups present.

- DotG, Type IVB secretion/DNA transfer system protein DotG/IcmE, contains pentapeptide repeats (COG1357): CPF_RS05830 (WP_003456169.1, 195 aa), CPF_RS05915 (WP_003456145.1, 213 aa)
Not found in this genome: DotC (COG6034), DotD (COG6035), DotE (COG6036), DotF (COG6037), DotH (COG6038), DotN (COG6039)
